One subsystem of AGORA2 Lactobacillus amylovorus GRL1118, a genome-scale metabolic model of Lactobacillus amylovorus GRL1118, version 2.01: 5 reactions and 2 genes.
Reactions are grouped by the subsystem they have in other AGORA2 strains.

1. GD1b synthase
   CMP-N-acetyl-beta-neuraminate(2-) + ganglioside GM1 <-> CMP + GD1b + H+  (cytoplasm)
   Genes: LAB52_RS06745

2. GD2 synthase
   N-Acetyl-D-galactosaminyl-1,4-beta-N-acetylneuraminyl-2,3-alpha-D- galactosyl-1,4-beta-D-glucosylceramide + CMP-N-acetyl-beta-neuraminate(2-) <-> CMP + GD2 + H+  (cytoplasm)
   Genes: LAB52_RS06745

3. GQ1 synthase
   CMP-N-acetyl-beta-neuraminate(2-) + GT1a <-> CMP + GQ1 + H+  (cytoplasm)
   Genes: LAB52_RS06745

4. GT1b synthase
   CMP-N-acetyl-beta-neuraminate(2-) + N-acetylneuraminosyl-D-galactosyl-N-acetyl-D-galactosaminyl-(N-acetylneuraminosyl)-D-galactosyl-D-glucosylceramide dianion <-> CMP + GT1b + H+  (cytoplasm)
   Genes: LAB52_RS06745

5. Sialidase, Cytosol (Neu2)
   GT1b + H2O -> N-acetylneuraminate + GD1b  (cytoplasm)
   Genes: LAB52_RS04510
   MetaNetX MNXR85310

Subsystem: O-glycan degradation